(R)-pantothenate biosynthesis in Polynucleobacter victoriensis

Class: Cofactor biosynthesis. Proteins placed by automatic annotation (unreviewed entries).

Sub-pathway: (R)-pantoate from 3-methyl-2-oxobutanoate
Step 1 of 2: 3-methyl-2-oxobutanoate hydroxymethyltransferase (EC 2.1.2.11). Genes: panB (SAMN06295916_1201, A0A212TFY3)
  (6R)-5,10-methylene-5,6,7,8-tetrahydrofolate + 3-methyl-2-oxobutanoate + H2O = 2-dehydropantoate + (6S)-5,6,7,8-tetrahydrofolate [RHEA:11824]
Step 2 of 2: 2-dehydropantoate 2-reductase (EC 1.1.1.169). Genes: SAMN06295916_0946 (A0A212TCC2)
  (R)-pantoate + NADP(+) = 2-dehydropantoate + NADPH + H(+) [RHEA:16233]

Sub-pathway: beta-alanine from L-aspartate
Step 1 of 1: aspartate 1-decarboxylase (EC 4.1.1.11). Genes: panD (SAMN06295916_1642, A0A212U2R9)
  L-aspartate + H(+) = beta-alanine + CO2 [RHEA:19497]

Sub-pathway: (R)-pantothenate from (R)-pantoate and beta-alanine
Step 1 of 1: pantoate--beta-alanine ligase (AMP-forming) (EC 6.3.2.1). Genes: panC (SAMN06295916_0486, A0A212T624)
  (R)-pantoate + beta-alanine + ATP = (R)-pantothenate + AMP + diphosphate + H(+) [RHEA:10912]
